Protein translocation > nucleus > nucleocytoplasmic transport > cargo receptor activities > import karyopherin (IMB1)
Carpinus fangiana, MapMan bin assignment (PLAZA 5.0)

Identifier: 23.5.1.2.2
Parent bin: Protein translocation > nucleus > nucleocytoplasmic transport > cargo receptor activities

Genes assigned to this bin (4):
Cfa011963, Cfa023228, Cfa016211, Cfa017147
